Glycogen biosynthesis in Brachybacterium aquaticum

Class: Glycan biosynthesis. Proteins placed by automatic annotation (unreviewed entries).

Member: glucose-1-phosphate adenylyltransferase (EC 2.7.7.27). Genes: glgC (HNR70_001265, A0A841ADU1)
  alpha-D-glucose 1-phosphate + ATP + H(+) = ADP-alpha-D-glucose + diphosphate [RHEA:12120]
Member: maltokinase (EC 2.7.1.175). Genes: HNR70_000201 (A0A841AB96)
  D-maltose + ATP = alpha-maltose 1-phosphate + ADP + H(+) [RHEA:31915]
Other members. Genes: glgB (HNR70_000928, A0A841ACP2)
